tRNA modification in Intestinibaculum porci SG0102

Genome GCF_003925875.1 (Erysipelotrichia); 38 of 67 orthologous groups present.

- DusA, tRNA-dihydrouridine synthase (COG0042; EC 1.3.1.91): SG0102_RS11050 (WP_125119975.1, 323 aa), SG0102_RS14515 (WP_125120598.1, 328 aa)
  (1) 5,6-dihydrouridine(20) in tRNA + NADP(+) = uridine(20) in tRNA + NADPH + H(+). (2) 5,6-dihydrouridine(20) in tRNA + NAD(+) = uridine(20) in tRNA + NADH + H(+)
- MiaA, tRNA A37 N6-isopentenylltransferase MiaA (COG0324; EC 2.5.1.75): SG0102_RS05130 (WP_125118965.1, 309 aa)
  adenosine(37) in tRNA + dimethylallyl diphosphate = N(6)-dimethylallyladenosine(37) in tRNA + diphosphate
- MiaB, tRNA A37 methylthiotransferase MiaB (COG0621; EC 2.8.4.3): SG0102_RS05105 (WP_125118960.1, 482 aa), SG0102_RS09795 (WP_125119753.1, 434 aa)
  N(6)-dimethylallyladenosine(37) in tRNA + (sulfur carrier)-SH + AH2 + 2 S-adenosyl-L-methionine = 2-methylsulfanyl-N(6)-dimethylallyladenosine(37) in tRNA + (sulfur carrier)-H + 5'-deoxyadenosine + L-methionine + A + S-adenosyl-L-homocysteine + 2 H(+)
- TsaB, tRNA A37 threonylcarbamoyladenosine modification protein TsaB (COG1214): SG0102_RS04920 (WP_125118925.1, 201 aa)
- TsaC, tRNA A37 threonylcarbamoyladenosine synthetase subunit TsaC/SUA5/YrdC (COG0009; EC 2.7.7.87): SG0102_RS15185 (WP_125120720.1, 200 aa)
  L-threonine + hydrogencarbonate + ATP = L-threonylcarbamoyladenylate + diphosphate + H2O
- TsaD, tRNA A37 threonylcarbamoyltransferase TsaD (COG0533; EC 2.3.1.234): SG0102_RS04930 (WP_125118927.1, 334 aa)
  L-threonylcarbamoyladenylate + adenosine(37) in tRNA = N(6)-L-threonylcarbamoyladenosine(37) in tRNA + AMP + H(+)
- TsaE, tRNA A37 threonylcarbamoyladenosine biosynthesis protein TsaE (COG0802): SG0102_RS04915 (WP_125118924.1, 147 aa)
- TcdA, tRNA A37 threonylcarbamoyladenosine dehydratase (COG1179): SG0102_RS08380 (WP_125119528.1, 253 aa), SG0102_RS08385 (WP_125119529.1, 252 aa)
- Trm11, tRNA G10 N-methylase Trm11 (COG1041; EC 2.1.1.214): SG0102_RS13575 (WP_125120436.1, 310 aa)
  guanosine(10) in tRNA + S-adenosyl-L-methionine = N(2)-methylguanosine(10) in tRNA + S-adenosyl-L-homocysteine + H(+)
- TrmB, tRNA G46 N7-methylase TrmB (COG0220; EC 2.1.1.33): SG0102_RS08200 (WP_125119494.1, 222 aa)
  guanosine(46) in tRNA + S-adenosyl-L-methionine = N(7)-methylguanosine(46) in tRNA + S-adenosyl-L-homocysteine
- TrmD, tRNA G37 N-methylase TrmD (COG0336; EC 2.1.1.228): SG0102_RS05270 (WP_125118993.1, 241 aa)
  guanosine(37) in tRNA + S-adenosyl-L-methionine = N(1)-methylguanosine(37) in tRNA + S-adenosyl-L-homocysteine + H(+)
- MnmA, tRNA U34 2-thiouridine synthase MnmA/TrmU, contains the PP-loop ATPase domain (COG0482; EC 2.8.1.13): SG0102_RS04765 (WP_125118898.1, 376 aa)
  S-sulfanyl-L-cysteinyl-[protein] + uridine(34) in tRNA + AH2 + ATP = 2-thiouridine(34) in tRNA + L-cysteinyl-[protein] + A + AMP + diphosphate + H(+)
- MnmE, tRNA U34 5-carboxymethylaminomethyl modifying GTPase MnmE/TrmE (COG0486): SG0102_RS15240 (WP_125120731.1, 444 aa)
- MnmG, tRNA U34 5-carboxymethylaminomethyl modifying enzyme MnmG/GidA (COG0445): SG0102_RS01380 (WP_125118290.1, 619 aa)
- PcnB, tRNA nucleotidyltransferase/poly(A) polymerase (COG0617; EC 2.7.7.72): SG0102_RS02035 (WP_179951182.1, 448 aa)
  a tRNA precursor + 2 CTP + ATP = a tRNA with a 3' CCA end + 3 diphosphate
- QueA, S-adenosylmethionine:tRNA-ribosyltransferase-isomerase (queuine synthetase) (COG0809; EC 2.4.99.17): SG0102_RS01425 (WP_125120749.1, 346 aa)
  7-aminomethyl-7-carbaguanosine(34) in tRNA + S-adenosyl-L-methionine = epoxyqueuosine(34) in tRNA + adenine + L-methionine + 2 H(+)
- QueC, 7-cyano-7-deazaguanine synthase (queuosine biosynthesis) (COG0603; EC 6.3.4.20): SG0102_RS02765 (WP_125118535.1, 228 aa)
  7-carboxy-7-carbaguanine + NH4(+) + 2 ATP = 7-cyano-7-carbaguanine + 2 AMP + 2 diphosphate + 2 H(+)
- QueD, 6-pyruvoyl-tetrahydropterin synthase (COG0720; EC 4.1.2.50): SG0102_RS02750 (WP_125118533.1, 133 aa)
  7,8-dihydroneopterin 3'-triphosphate + H2O = 6-carboxy-5,6,7,8-tetrahydropterin + triphosphate + acetaldehyde + 2 H(+)
- QueE, 7-carboxy-7-deazaguanine synthase NrdG/QueE (COG0602; EC:4.3.99.3): SG0102_RS02270 (WP_125118446.1, 164 aa), SG0102_RS02385 (WP_074731995.1, 178 aa), SG0102_RS02755 (WP_162300174.1, 217 aa)
  6-carboxy-5,6,7,8-tetrahydropterin + H(+) = 7-carboxy-7-carbaguanine + NH4(+)
- QueFC, NADPH-dependent 7-cyano-7-deazaguanine reductase QueF, C-terminal domain (COG0780; EC 1.7.1.13): SG0102_RS02770 (WP_125118536.1, 157 aa)
  7-aminomethyl-7-carbaguanine + 2 NADP(+) = 7-cyano-7-carbaguanine + 2 NADPH + 3 H(+)
- SpoU, tRNA G18 (ribose-2'-O)-methylase SpoU (COG0566; EC 2.1.1.34): SG0102_RS01715 (WP_125118353.1, 242 aa), SG0102_RS03565 (WP_125118688.1, 239 aa), SG0102_RS04070 (WP_125118772.1, 240 aa)
  guanosine(18) in tRNA + S-adenosyl-L-methionine = 2'-O-methylguanosine(18) in tRNA + S-adenosyl-L-homocysteine + H(+)
- TadA, tRNA(Arg) A34 adenosine deaminase TadA (COG0590; EC 3.5.4.33): SG0102_RS00050 (WP_125118057.1, 147 aa)
  adenosine(34) in tRNA + H2O + H(+) = inosine(34) in tRNA + NH4(+)
- RluF, tRNA(Tyr)-35 pseudouridylate synthase RluF (COG1187): SG0102_RS04980 (WP_125118936.1, 241 aa), SG0102_RS07260 (WP_125119331.1, 227 aa), SG0102_RS08205 (WP_125119495.1, 235 aa)
- Tgt, Queuine/archaeosine tRNA-ribosyltransferase (COG0343; EC 2.4.2.29): SG0102_RS01430 (WP_125118299.1, 377 aa)
  7-aminomethyl-7-carbaguanine + guanosine(34) in tRNA = 7-aminomethyl-7-carbaguanosine(34) in tRNA + guanine
- TilS, tRNA(Ile)-lysidine synthase TilS/MesJ or tRNA-C32 2-thiocytidine synthase TtcA (COG0037; EC 6.3.4.19;EC 2.8.1.-): SG0102_RS05575 (WP_125119052.1, 288 aa), SG0102_RS14540 (WP_125120603.1, 412 aa)
  cytidine(34) in tRNA(Ile2) + L-lysine + ATP = lysidine(34) in tRNA(Ile2) + AMP + diphosphate + H(+)
- TmcAL, tRNA(Met) C34-N4-acetylcytidine synthase TmcAL (COG1323; EC 6.3.4.-): SG0102_RS04195 (WP_125118794.1, 378 aa)
- Trm4, tRNA-C34 or C48 C5-methylase Trm4/Trm9 (COG0144; EC:2.1.1.229;EC 2.1.1.-): SG0102_RS06130 (WP_125119134.1, 438 aa), SG0102_RS08420 (WP_125119534.1, 414 aa)
  5-(carboxymethyl)uridine(34) in tRNA + S-adenosyl-L-methionine = 5-(2-methoxy-2-oxoethyl)uridine(34) in tRNA + S-adenosyl-L-homocysteine
- TrmA, tRNA/tmRNA/rRNA uracil-C5-methylase, TrmA/RlmC/RlmD family (COG2265; EC 2.1.1.35;EC 2.1.1.189;EC 2.1.1.190): SG0102_RS05430 (WP_125119024.1, 708 aa), SG0102_RS06110 (WP_125119130.1, 435 aa), SG0102_RS07275 (WP_125119334.1, 376 aa), SG0102_RS09380 (WP_125119683.1, 452 aa)
  uridine(54) in tRNA + S-adenosyl-L-methionine = 5-methyluridine(54) in tRNA + S-adenosyl-L-homocysteine + H(+); uridine(747) in 23S rRNA + S-adenosyl-L-methionine = 5-methyluridine(747) in 23S rRNA + S-adenosyl-L-homocysteine + H(+); uridine(1939) in 23S rRNA + S-adenosyl-L-methionine = 5-methyluridine(1939) in 23S rRNA + S-adenosyl-L-homocysteine + H(+)
- TrmFO, Folate-dependent tRNA-U54 methylase TrmFO/GidA (COG1206; EC 2.1.1.74): SG0102_RS05340 (WP_125119006.1, 433 aa)
  (1) uridine(54) in tRNA + (6R)-5,10-methylene-5,6,7,8-tetrahydrofolate + NADH + H(+) = 5-methyluridine(54) in tRNA + (6S)-5,6,7,8-tetrahydrofolate + NAD(+). (2) uridine(54) in tRNA + (6R)-5,10-methylene-5,6,7,8-tetrahydrofolate + NADPH + H(+) = 5-methyluridine(54) in tRNA + (6S)-5,6,7,8-tetrahydrofolate + NADP(+)
- CmoM, tRNA-U34 5-carboxymethoxyuridine methylase CmoM (COG2227; EC:2.1.1.-): SG0102_RS00315 (WP_125118100.1, 142 aa), SG0102_RS00330 (WP_125118102.1, 197 aa)
- TapT, tRNA-U47 aminocarboxypropyltransferase TapT (COG1187; EC:2.5.1.25): SG0102_RS04980 (WP_125118936.1, 241 aa), SG0102_RS07260 (WP_125119331.1, 227 aa), SG0102_RS08205 (WP_125119495.1, 235 aa)
  a uridine in tRNA + S-adenosyl-L-methionine = a 3-[(3S)-3-amino-3-carboxypropyl]uridine in tRNA + S-methyl-5'-thioadenosine + H(+)
- TrmK, tRNA-A22 N1-methylase (COG2384; EC 2.1.1.217): SG0102_RS12915 (WP_125120311.1, 228 aa)
  adenosine(22) in tRNA + S-adenosyl-L-methionine = N(1)-methyladenosine(22) in tRNA + S-adenosyl-L-homocysteine + H(+)
- TrmL, tRNA(Leu) C34 or U34 (ribose-2'-O)-methylase TrmL, contains SPOUT domain (COG0219; EC 2.1.1.207): SG0102_RS13355 (WP_125120394.1, 174 aa)
  (1) cytidine(34) in tRNA + S-adenosyl-L-methionine = 2'-O-methylcytidine(34) in tRNA + S-adenosyl-L-homocysteine + H(+). (2) 5-carboxymethylaminomethyluridine(34) in tRNA(Leu) + S-adenosyl-L-methionine = 5-carboxymethylaminomethyl-2'-O-methyluridine(34) in tRNA(Leu) + S-adenosyl-L-homocysteine + H(+)
- TrmN6, tRNA1(Val) A37 N6-methylase TrmN6 (COG4123; EC 2.1.1.223): SG0102_RS00085 (WP_125118064.1, 243 aa)
  adenosine(37) in tRNA1(Val) + S-adenosyl-L-methionine = N(6)-methyladenosine(37) in tRNA1(Val) + S-adenosyl-L-homocysteine + H(+)
- TrmR, tRNA 5-hydroxyU34 O-methylase TrmR/YrrM (COG4122; EC 2.1.1.-): SG0102_RS15660 (WP_231999858.1, 503 aa)
- Trm14, tRNA-G6 N2-methylase Trm14 (COG0116; EC 2.1.1.256): SG0102_RS10575 (WP_231999791.1, 486 aa)
  guanosine(6) in tRNA + S-adenosyl-L-methionine = N(2)-methylguanosine(6) in tRNA + S-adenosyl-L-homocysteine + H(+)
- TruA, tRNA-U38,U39,U40 pseudouridine synthase TruA (COG0101; EC 5.4.99.12): SG0102_RS12145 (WP_125120170.1, 245 aa)
  uridine(38/39/40) in tRNA = pseudouridine(38/39/40) in tRNA
- TruB, tRNA-U55 pseudouridine synthase TruB (COG0130; EC 5.4.99.25): SG0102_RS09875 (WP_125119766.1, 278 aa)
  uridine(55) in tRNA = pseudouridine(55) in tRNA
Not found in this genome: MiaE (COG4445), Bud32 (COG3642), Pcc1 (COG2892), MnmC (COG4121), QueG (COG1600), CCA1 (COG1746), Cgi121 (COG1617), Gcd14 (COG2519), Pus10 (COG1258), SEN2 (COG1676), SelU (COG2603), Tan1 (COG1818), Thg1 (COG4021), TiaS (COG1571), TmcA (COG1444), Trl1 (COG5324), Trm5 (COG2520), Trm7 (COG0293), TrmJ (COG0565), Dcm (COG0270), CmoB (COG0500), TrmO (COG1720), TrmY (COG1901), Trm1 (COG1867), Trm10 (COG2419), TruD (COG0585), Tyw1 (COG0731), Tyw3 (COG1590),  (COG2117)
